Organism: Ostreococcus lucimarinus
Source: MapMan bin assignment (Mercator4 X4, Ensembl Plants 39)

Genes assigned to this bin (1):
- OTC1 (Ornithine carbamoyltransferase)

MapMan bin: Amino acid metabolism > biosynthesis > glutamate family > glutamate-derived amino acids > arginine > ornithine carbamoyltransferase
Identifier: 4.1.1.1.2.2
Parent bin: Amino acid metabolism > biosynthesis > glutamate family > glutamate-derived amino acids > arginine
